LOC103830125 targets
Brassica rapa, PlantRegMap

Genes with the motif in their promoter (345):
LOC103827759, LOC103827931, LOC103828249, LOC103828298, LOC103828323, LOC103828399, LOC103828400, LOC103828417, LOC103828551, LOC103828632, LOC103828849, LOC103828902, LOC103829144, LOC103829165, LOC103829236, LOC103829421, LOC103829424, LOC103829452, LOC103829575, LOC103829680, LOC103829721, LOC103829987, LOC103830043, LOC103830122, LOC103830161,
LOC103830253, LOC103830833, LOC103831205, LOC103831316, LOC103831380, LOC103831449, LOC103831479, LOC103831749, LOC103831882, LOC103832071, LOC103832114, LOC103832203, LOC103832680, LOC103832708, LOC103833028, LOC103833247, LOC103833511, LOC103833604, LOC103833629, LOC103833803, LOC103833963, LOC103834287, LOC103834712, LOC103835060, LOC103835192,
LOC103835208, LOC103835209, LOC103835297, LOC103835514, LOC103835632, LOC103835707, LOC103835743, LOC103836215, LOC103836354, LOC103836439, LOC103836521, LOC103836871, LOC103837138, LOC103837140, LOC103837221, LOC103837226, LOC103837434, LOC103837448, LOC103837519, LOC103838018, LOC103838036, LOC103838227, LOC103838242, LOC103838300, LOC103838551,
LOC103838576, LOC103839182, LOC103839307, LOC103839415, LOC103839555, LOC103839835, LOC103840015, LOC103840070, LOC103840084, LOC103840392, LOC103840608, LOC103840655, LOC103840877, LOC103840900, LOC103840968, LOC103841433, LOC103841587, LOC103841590, LOC103841608, LOC103841620, LOC103841729, LOC103841957, LOC103842346, LOC103842441, LOC103842559,
LOC103842642, LOC103842744, LOC103842779, LOC103842897, LOC103843078, LOC103843271, LOC103843272, LOC103843287, LOC103843288, LOC103843298, LOC103843333, LOC103843383, LOC103843594, LOC103843631, LOC103843647, LOC103843655, LOC103843667, LOC103843674, LOC103843675, LOC103843719, LOC103843803, LOC103843862, LOC103843924, LOC103844095, LOC103844163,
LOC103844170, LOC103844420, LOC103844489, LOC103844490, LOC103844508, LOC103844667, LOC103844731, LOC103844866, LOC103844871, LOC103844900, LOC103844904, LOC103845011, LOC103845141, LOC103845168, LOC103845552, LOC103845727, LOC103846413, LOC103846612, LOC103846877, LOC103846985, LOC103847040, LOC103847094, LOC103847168, LOC103847259, LOC103847393,
LOC103847699, LOC103847729, LOC103848005, LOC103848091, LOC103848215, LOC103848249, LOC103848528, LOC103848784, LOC103849242, LOC103849374, LOC103849587, LOC103849762, LOC103850186, LOC103850548, LOC103850550, LOC103850551, LOC103850642, LOC103850643, LOC103850836, LOC103851424, LOC103852021, LOC103852137, LOC103852799, LOC103852983, LOC103853388,
LOC103853426, LOC103853794, LOC103853950, LOC103854103, LOC103854104, LOC103854111, LOC103854210, LOC103854402, LOC103854403, LOC103854492, LOC103854648, LOC103854739, LOC103854750, LOC103854753, LOC103854924, LOC103855437, LOC103855516, LOC103855665, LOC103855687, LOC103855819, LOC103855874, LOC103855991, LOC103856020, LOC103856052, LOC103856255,
LOC103856392, LOC103856476, LOC103856547, LOC103856623, LOC103856781, LOC103857005, LOC103857184, LOC103857341, LOC103857366, LOC103857389, LOC103857632, LOC103857793, LOC103857820, LOC103857847, LOC103857905, LOC103858437, LOC103858480, LOC103858599, LOC103858604, LOC103858692, LOC103858769, LOC103858814, LOC103858848, LOC103859590, LOC103859832,
LOC103859836, LOC103860087, LOC103860182, LOC103860317, LOC103860318, LOC103860551, LOC103860697, LOC103860782, LOC103861018, LOC103861065, LOC103861355, LOC103861606, LOC103861617, LOC103861886, LOC103862041, LOC103862044, LOC103862144, LOC103862320, LOC103862428, LOC103862442, LOC103862443, LOC103862465, LOC103862482, LOC103862505, LOC103862551,
LOC103862734, LOC103862964, LOC103862979, LOC103863082, LOC103863228, LOC103863240, LOC103863707, LOC103863818, LOC103863836, LOC103864406, LOC103864519, LOC103864553, LOC103864563, LOC103864649, LOC103865511, LOC103865577, LOC103865621, LOC103865624, LOC103865669, LOC103865698, LOC103865941, LOC103865974, LOC103866216, LOC103866236, LOC103866270,
LOC103866679, LOC103866844, LOC103867035, LOC103867048, LOC103867340, LOC103867367, LOC103867671, LOC103867753, LOC103867762, LOC103867766, LOC103867861, LOC103868068, LOC103868340, LOC103868569, LOC103868614, LOC103868674, LOC103868711, LOC103868824, LOC103868920, LOC103869203, LOC103869243, LOC103869509, LOC103869646, LOC103869892, LOC103870694,
LOC103870808, LOC103870836, LOC103870848, LOC103870934, LOC103871107, LOC103871174, LOC103871215, LOC103871347, LOC103871556, LOC103871605, LOC103871697, LOC103871822, LOC103871982, LOC103871983, LOC103871999, LOC103872338, LOC103872393, LOC103872705, LOC103872978, LOC103872996, LOC103873104, LOC103873152, LOC103873232, LOC103873407, LOC103873569,
LOC103873946, LOC103873957, LOC103874148, LOC103874482, LOC103874726, LOC103874741, LOC103874878, LOC103874975, LOC103875061, LOC103875266, LOC103875312, LOC103875360, LOC103875460, TRNAA-UGC, TRNAE-UUC, TRNAI-AAU, TRNAI-UAU, TRNAP-UGG, TRNAR-UCG, TRNAW-CCA
